Siroheme biosynthesis in Tepidimicrobium xylanilyticum

Class: Porphyrin-containing compound metabolism. Proteins placed by automatic annotation (unreviewed entries).

Other members. Genes: SAMN05660923_02646 (A0A1H3DF33)
